Pathway: Aminobenzoate degradation - Arcobacter acticola
KEGG pathway paco00627
Organism: Arcobacter acticola (Prokaryotes > Bacteria > Campylobacterota > Arcobacter)
Derived from the reference map by orthology, which does not show that the pathway is active here.
Class: Metabolism > Xenobiotics biodegradation and metabolism

Reactions:
Phenol => 4-Hydroxybenzoate. 4-Hydroxybenzoate <=> Phenol + CO2 (R01238, EC 4.1.1.61). Catalysed by flavin prenyltransferase: ubiX (AACT_1321).
3-Hydroxy-5-oxohexanoate => 3-Hydroxy-5-oxohexanoyl-CoA. 3-Hydroxy-5-oxohexanoate + Acetyl-CoA <=> 3-Hydroxy-5-oxohexanoyl-CoA + Acetate (R07832, EC 2.8.3.8). Catalysed by acetate CoA/acetoacetate CoA-transferase alpha subunit: AACT_0103; acetate CoA/acetoacetate CoA-transferase beta subunit: AACT_0104.
